Sulfur metabolism - Superficieibacter sp. HKU1
KEGG pathway supe00920
Organism: Superficieibacter sp. HKU1 (Prokaryotes > Bacteria > Enterobacteria > Superficieibacter)
Genes are placed on KEGG's reference pathway by orthology. The organism may not use every step.
Class: Metabolism > Energy metabolism

Sulfur is an essential element for life and the metabolism of organic sulfur compounds plays an important role in the global sulfur cycle. Sulfur occurs in various oxidation states ranging from +6 in sulfate to -2 in sulfide (H2S). Sulfate reduction can occur in both an energy consuming assimilatory pathway and an energy producing dissimilatory pathway. The assimilatory pathway, which is found in a wide range of organisms, produces reduced sulfur compounds for the biosynthesis of S-containing amino acids and does not lead to direct excretion of sulfide. In the dissimilatory pathway, which is restricted to obligatory anaerobic bacterial and archaeal lineages, sulfate (or sulfur) is the terminal electron acceptor of the respiratory chain producing large quantities of inorganic sulfide. Both pathways start from the activation of sulfate by reaction with ATP to form adenylyl sulfate (APS). In the assimilatory pathway APS is converted to 3'-phosphoadenylyl sulfate (PAPS) and then reduced to sulfite, and sulfite is further reduced to sulfide by the assimilatory sulfite reductase. In the dissimilatory pathway APS is directly reduced to sulfite, and sulfite is further reduced to sulfide by the dissimilatory sulfite reductase. The capacity for oxidation of sulfur is quite widespread among bacteria and archaea, comprising phototrophs and chemolithoautotrophs. The SOX (sulfur-oxidation) system is a well-known sulfur oxidation pathway and is found in both photosynthetic and non-photosynthetic sulfur-oxidizing bacteria. Green sulfur bacteria and purple sulfur bacteria carry out anoxygenic photosynthesis with reduced sulfur compounds such as sulfide and elemental sulfur, as well as thiosulfate (in some species with the SOX system), as the electron donor for photoautotrophic growth. In some chemolithoautotrophic sulfur oxidizers (such as Thiobacillus denitrificans), it has been suggested that dissimilatory sulfur reduction enzymes operate in the reverse direction, forming a sulfur oxidation pathway from sulfite to APS and then to sulfate.

## Assimilatory sulfate reduction, sulfate => H2S (module M00176, complete in this genome)
1. Sulfate <=> Adenylyl sulfate. ATP + Sulfate <=> Diphosphate + Adenylyl sulfate (R00529, EC 2.7.7.4). Catalysed by sulfate adenylyltransferase subunit 1: cysN (P0H77_17155); sulfate adenylyltransferase subunit 2: cysD (P0H77_17160).
2. Adenylyl sulfate => 3'-Phosphoadenylyl sulfate. ATP + Adenylyl sulfate <=> ADP + 3'-Phosphoadenylyl sulfate (R00509, EC 2.7.1.25). Catalysed by adenylylsulfate kinase: cysC (P0H77_17150).
3. 3'-Phosphoadenylyl sulfate => Sulfite. Thioredoxin + 3'-Phosphoadenylyl sulfate <=> Thioredoxin disulfide + Sulfite + Adenosine 3',5'-bisphosphate (R02021, EC 1.8.4.8). Catalysed by phosphoadenosine phosphosulfate reductase: cysH (P0H77_17175).
4. Sulfite <=> Hydrogen sulfide. Hydrogen sulfide + 3 NADP+ + 3 H2O <=> Sulfite + 3 NADPH + 3 H+ (R00858, EC 1.8.1.2). Catalysed by sulfite reductase (NADPH) flavoprotein alpha-component: cysJ (P0H77_17185); sulfite reductase (NADPH) hemoprotein beta-component: cysI (P0H77_17180).

## Cysteine biosynthesis, serine => cysteine (module M00021, complete in this genome)
1. L-Serine => O-Acetyl-L-serine. L-Serine + Acetyl-CoA <=> O-Acetyl-L-serine + CoA (R00586, EC 2.3.1.30). Catalysed by serine O-acetyltransferase: cysE (P0H77_00985).
2. O-Acetyl-L-serine + Hydrogen sulfide => L-Cysteine. O-Acetyl-L-serine + Hydrogen sulfide <=> L-Cysteine + Acetate (R00897, EC 2.5.1.47). Catalysed by cysteine synthase: cysK (P0H77_15360).

## Further reactions
3'-Phosphoadenylyl sulfate => Adenylyl sulfate. 3'-Phosphoadenylyl sulfate + H2O <=> Adenylyl sulfate + Orthophosphate (R00508, EC 3.1.3.7). Catalysed by 3'(2'), 5'-bisphosphate nucleotidase: cysQ (P0H77_20385).
O-Succinyl-L-homoserine + Hydrogen sulfide => Succinate + L-Homocysteine. O-Succinyl-L-homoserine + Hydrogen sulfide <=> L-Homocysteine + Succinate (R01288, EC 2.5.1.48). Catalysed by cystathionine gamma-synthase: metB (P0H77_22295).
Dimethyl sulfoxide => Dimethyl sulfide. Dimethyl sulfide + Menaquinone + H2O <=> Dimethyl sulfoxide + Menaquinol (R09501, EC 1.8.5.3). Catalysed by anaerobic dimethyl sulfoxide reductase subunit A: dmsA (P0H77_08595); anaerobic dimethyl sulfoxide reductase subunit B: dmsB (P0H77_08600), dmsB (P0H77_11445); anaerobic dimethyl sulfoxide reductase subunit C: P0H77_08605.
Thiosulfate => Sulfite. Thiosulfate + Cyanide ion <=> Sulfite + Thiocyanate (R01931, EC 2.8.1.1). Catalysed by thiosulfate/3-mercaptopyruvate sulfurtransferase: sseA (P0H77_15820); thiosulfate sulfurtransferase: glpE (P0H77_01890).
L-Homoserine => O-Succinyl-L-homoserine. Succinyl-CoA + L-Homoserine <=> CoA + O-Succinyl-L-homoserine (R01777, EC 2.3.1.46). Catalysed by homoserine O-succinyltransferase/O-acetyltransferase: metA (P0H77_21415).

## Other genes on the map
P0H77_15405: sulfate ABC transporter substrate-binding protein [K02048]
P0H77_00605: sulfate ABC transporter substrate-binding protein [K23163]
cysT (P0H77_15400): sulfate/thiosulfate ABC transporter permease CysT [K02046]
cysW (P0H77_15395): sulfate/thiosulfate ABC transporter permease CysW [K02047]
cysA (P0H77_15390): sulfate/thiosulfate ABC transporter ATP-binding protein CysA [K02045; EC 7.3.2.3]
P0H77_20565: glycine betaine ABC transporter substrate-binding protein [K15551]
P0H77_20560: ABC transporter permease [K15552]

## Modules complete in this genome
Cysteine biosynthesis, serine => cysteine (M00021)
Assimilatory sulfate reduction, sulfate => H2S (M00176)
